Pathway: Non-homologous end-joining - Myotis myotis (greater mouse-eared bat)
KEGG pathway mmyo03450
Organism: Myotis myotis (greater mouse-eared bat) (Eukaryotes > Animals > Mammals > Chiroptera)
The steps and any description are KEGG's general ones. This genome's genes are matched to them by orthology.
Class: Genetic Information Processing > Replication and repair

Genes
DNTT (118669916): DNA nucleotidylexotransferase [K00977; EC 2.7.7.31]
POLL (118669826): DNA polymerase lambda isoform X1 [K03512; EC 2.7.7.7, 4.2.99.-]
POLM (118665858): DNA-directed DNA/RNA polymerase mu isoform X1 [K03513; EC 2.7.7.7]
FEN1 (118649003): flap endonuclease 1 [K04799; EC 3.1.-.-]
PRKDC (118671010): DNA-dependent protein kinase catalytic subunit [K06642; EC 2.7.11.1]
LIG4 (118651124): DNA ligase 4 [K10777; EC 6.5.1.1]
MRE11 (118664503): double-strand break repair protein MRE11 [K10865]
RAD50 (118658440): DNA repair protein RAD50 [K10866; EC 3.6.-.-]
XRCC6 (118650389): ATP-dependent DNA helicase 2 subunit 1 [K10884]
XRCC5 (118661827): ATP-dependent DNA helicase 2 subunit 2 [K10885]
118671505: ATP-dependent DNA helicase 2 subunit 2 [K10885]
XRCC4 (118655685): DNA-repair protein XRCC4 [K10886]
DCLRE1C (118655473): DNA cross-link repair 1C protein [K10887; EC 3.1.-.-]
NHEJ1 (118661985): non-homologous end-joining factor 1 [K10980]
